Flavobacterium_frigidarium_A3_bc50_testmultiplegenomes (TheMEMOLab/SalmonMicrobialGenomeAtlas_SMGA): genome-scale metabolic model of Flavobacterium frigidarium
File Flavobacterium_frigidarium_A3_bc50_testmultiplegenomes.mat in the GitHub repository TheMEMOLab/SalmonMicrobialGenomeAtlas_SMGA.

The model has 1128 reactions, 1071 metabolites and 732 genes. Metabolites by compartment: cytosol 997, extracellular space 74.
The model file names no subsystems; reactions are grouped by the subsystem or pathway that their identifiers have in BiGG, VMH, KEGG or MetaCyc, so a group may be only a fragment of its pathway.

Subsystems (reactions, genes):
- Reactions with no subsystem: 266, 203
- Transport: 84, 73
- Exchange/demand reaction: 72, 0
- Purine metabolism: 65, 45
- Pyrimidine metabolism: 54, 32
- Fatty acid biosynthesis: 34, 19
- Glycine, serine and threonine metabolism: 23, 30
- Porphyrin and chlorophyll metabolism: 20, 12
- Arginine and proline metabolism: 19, 21
- Valine, leucine and isoleucine degradation: 19, 14
- Phenylalanine, tyrosine and tryptophan biosynthesis: 18, 16
- Fatty acid elongation: 18, 5
- Lipopolysaccharide biosynthesis: 18, 15
- Glycolysis / Gluconeogenesis: 17, 27
- Alanine, aspartate and glutamate metabolism: 17, 29
- Cysteine and methionine metabolism: 16, 20
- Ubiquinone and other terpenoid-quinone biosynthesis: 16, 11
- Folate biosynthesis: 15, 17
- Histidine metabolism: 15, 14
- Pantothenate and CoA biosynthesis: 14, 9
- Lysine biosynthesis: 13, 10
- Citrate cycle (TCA cycle): 12, 11
- Valine, leucine and isoleucine biosynthesis: 12, 11
- Fatty Acid Degradation: 11, 8
- Pentose phosphate pathway: 11, 11
- Nicotinate and nicotinamide metabolism: 10, 11
- Terpenoid backbone biosynthesis: 10, 6
- Amino sugar and nucleotide sugar metabolism: 9, 9
- Riboflavin metabolism: 9, 6
- Fructose and mannose metabolism: 9, 10
- Vitamin B6 metabolism: 8, 6
- Phenylalanine metabolism: 8, 11
- Thiamine metabolism: 8, 7
- One carbon pool by folate: 8, 6
- biotin biosynthesis I: 8, 9
- Starch and sucrose metabolism: 7, 8
- Tryptophan metabolism: 7, 5
- Glyoxylate and dicarboxylate metabolism: 6, 9
- Peptidoglycan biosynthesis: 6, 6
- molybdenum cofactor biosynthesis: 6, 5
- Pyruvate metabolism: 5, 6
- Galactose metabolism: 5, 7
- Glycerophospholipid metabolism: 5, 6
- Propanoate metabolism: 5, 7
- Biotin metabolism: 5, 4
- Exchange and demand reactions: 4, 0
- Nitrogen metabolism: 4, 6
- Methane metabolism: 4, 3
- Carotenoid biosynthesis: 4, 3
- Streptomycin biosynthesis: 4, 6
- D-Glutamine and D-glutamate metabolism: 3, 3
- Glutathione metabolism: 3, 6
- superpathway of chorismate metabolism: 3, 4
- beta-Alanine metabolism: 3, 4
- Glycerolipid metabolism: 3, 4
- Lysine degradation: 3, 2
- Taurine and hypotaurine metabolism: 2, 2
- Pentose and glucuronate interconversions: 2, 2
- D-Alanine metabolism: 2, 4
- Synthesis and degradation of ketone bodies: 2, 3
- Carbon fixation in photosynthetic organisms: 2, 3
- Butanoate metabolism: 2, 2
- Tyrosine metabolism: 2, 3
- Benzoate degradation: 2, 4
- Aminobenzoate degradation: 2, 2
- adenosylcobalamin biosynthesis II (aerobic): 2, 2
- long-chain fatty acid activation: 2, 1
- Lipid A-core biosynthesis (E. coli K-12): 2, 0
- aerobic respiration I (cytochrome c): 2, 7
- thiazole biosynthesis II (aerobic bacteria): 2, 2
- bis(guanylyl molybdenum cofactor) biosynthesis: 2, 1
- (aminomethyl)phosphonate degradation: 1, 1
- iron reduction and absorption: 1, 0
- pyruvate fermentation to acetate and lactate I: 1, 5
- superoxide radicals degradation: 1, 3
- trehalose biosynthesis I: 1, 1
- Carbon fixation pathways in prokaryotes: 1, 1
- superpathway of (Kdo)2-lipid A biosynthesis: 1, 1
- Flavonoid biosynthesis: 1, 1
- sedoheptulose bisphosphate bypass: 1, 1
- L-lysine biosynthesis I: 1, 1
- phenylmercury acetate degradation: 1, 1
- Biosynthesis of siderophore group nonribosomal peptides: 1, 1
- Caprolactam degradation: 1, 1
- Cyanoamino acid metabolism: 1, 1
- Styrene degradation: 1, 1
- rubber biosynthesis: 1, 1
- poly(ribitol phosphate) wall teichoic acid biosynthesis I (B. subtilis): 1, 2
- Sulfur metabolism: 1, 5
- glycerol degradation I: 1, 1
- vancomycin resistance I: 1, 1
- Geraniol degradation: 1, 1
- 9-decynoate biosynthesis: 1, 2
- muropeptide degradation: 1, 1
- ATP biosynthesis: 1, 8
- superpathway of histidine, purine, and pyrimidine biosynthesis: 1, 1
- superpathway of methylglyoxal degradation: 1, 1
- TCA cycle VII (acetate-producers): 1, 1
- pyruvate to cytochrome bo oxidase electron transfer: 1, 1
- spermine and spermidine degradation I: 1, 1
- thiamine diphosphate biosynthesis I (E. coli): 1, 2
- lipoate biosynthesis and incorporation III (Bacillus): 1, 1
- L-lysine degradation VII: 1, 0
- guanylyl molybdenum cofactor biosynthesis: 1, 1
- cytidylyl molybdenum cofactor biosynthesis: 1, 1
- biotin biosynthesis II: 1, 1
- thiazole biosynthesis I (facultative anaerobic bacteria): 1, 1
- methanogenesis from H2 and CO2: 1, 1

Biomass reaction GramNegativeBiomass auto biomass: 40.1102 ATP + 35.5403 H2O + 0.00280616 Thiamine diphosphate + 0.00280616 Riboflavin + 0.00280616 Nicotinamide adenine dinucleotide + 0.00280616 Fe2+ + 0.00280616 Iron (Fe3+) + 0.00280616 Nicotinamide adenine dinucleotide phosphate + 0.219088 L-Glutamate + 0.219088 L-Glutamine + 0.00280616 Coenzyme A + 0.0908319 UTP + 0.00280616 FMN + 0.00280616 Flavin adenine dinucleotide oxidized + 0.00280616 Pyridoxal 5'-phosphate + 0.127801 L-Methionine + 0.00280616 S-Adenosyl-L-methionine + 0.179456 L-Serine + 0.427934 L-Alanine + 0.00280616 Reduced glutathione + 0.00280616 Protoheme + 0.135407 GTP + 0.200831 L-Aspartate + 0.50987 Glycine + 0.00280616 UDP-N-acetyl-D-glucosamine + 0.285438 L-Lysine + 0.200831 L-Asparagine + 0.0841036 CTP + 0.00280616 Sulfate + 0.246697 L-Arginine + 0.0472019 L-Tryptophan + 0.154519 L-Phenylalanine + 0.120677 L-Tyrosine + 0.0761465 L-Cysteine + 0.00280616 5,6,7,8-Tetrahydrofolate + 0.00280616 10-Formyltetrahydrofolate + 0.00280616 5-Methyltetrahydrofolate + 0.00280616 Biotin + 0.375389 L-Leucine + 0.0210866 DATP + 0.00280616 Putrescine + 0.0792636 L-Histidine + 0.352233 L-Valine + 0.184355 L-Proline + 0.211073 L-Threonine + 0.00280616 Adenosylcobalamin + 0.0109599 DGTP + 0.00280616 Spermidine + 0.0210866 DTTP + 0.241799 L-Isoleucine + 0.0109599 DCTP + 0.00280616 Siroheme + 0.0250106 Undecaprenyl diphosphate + 0.00280616 Potassium + 0.00280616 Zinc + 0.00280616 ACP + 0.00280616 Calcium + 0.00280616 Copper + 0.00280616 Magnesium + 0.00280616 Manganese + 0.00280616 Chloride + 0.00280616 Co2+ + 0.00280616 Menaquinone 8 + 0.00280616 Ubiquinone-8 + 0.00280616 2-Demethylmenaquinone 8 + 0.0250106 Core oligosaccharide lipid A + 0.0311453 Phosphatidylglycerol (dioctadecanoyl, n-C18:0) + 0.0311453 Phosphatidylethanolamine (dioctadecanoyl, n-C18:0) + 0.0250106 PGP + 0.0311453 Cardiolipin (tetraoctadecanoyl, n-C18:0) + proteinsynth + dnarep + rnatrans => 40 H+ + 40 ADP + 39.9972 Phosphate + Biomass: total + 0.484611 Diphosphate + 0.00280616 5,6-Dimethylbenzimidazole + 0.00280616 Cobinamide + 0.00280616 Apoprotein + 0.0250106 PGPm1